AGORA2 Bradyrhizobium japonicum WSM2793: Pyrimidine catabolism
Organism: Bradyrhizobium japonicum WSM2793
14 reactions and 10 genes.

reaction | equation | compartment | EC | gene rule | PMID
CSND: Cytosine Deaminase | cytosine + Water + proton → Ammonium + uracil | cytosol | 3.5.4.1 | A3AS_RS0128935 or A3AS_RS0124980 | -
DHPM1: Dihydropyrimidinase (5, 6-Dihydrouracil) | 5,6-dihydrouracil + Water → N-carbamoyl-beta-alaninate + proton | cytosol | 3.5.2.2 | A3AS_RS0102265 | -
UPPN: B-Ureidopropionase | N-carbamoyl-beta-alaninate + Water + 2 proton → beta-alanine + Carbon dioxide + Ammonium | cytosol | 3.5.1.6 | A3AS_RS0100365 | -
DHPM2: Dihydropyrimidinase (Dihydrothymine) | 5,6-dihydrothymine + Water → 3-Ureidoisobutyrate + proton | cytosol | 3.5.2.2 | A3AS_RS0102265 | -
BUP2: Beta-Ureidopropionase (D-3-Amino-Isobutanoate Forming) | 3-Ureidoisobutyrate + Water + 2 proton → D-3-Amino-isobutanoate + Carbon dioxide + Ammonium | cytosol | - | A3AS_RS0100365 | -
DUTPDP: DUTP Diphosphatase | dUTP + Water → dUMP + proton + Diphosphate | cytosol | 3.6.1.-, 3.6.1.23, 3.6.1.9 | A3AS_RS0142085 | -
NTD1: 5-Nucleotidase (dUMP) | dUMP + Water → Deoxyuridine + hydrogenphosphate | cytosol | 3.1.3.5, 3.1.3.89 | A3AS_RS0137680 or A3AS_RS0112255 | -
MCSNAH1r: 5-Methylcytosine aminohydrolase | 5-Methylcytosine + Water + proton → Ammonium + Thymine | cytosol | 3.5.4.1 | A3AS_RS0124980 or A3AS_RS0128935 | -
TMDPP: Thymidine Phosphorylase | hydrogenphosphate + Thymidine ⇌ 2-Deoxy-D-ribose 1-phosphate + Thymine | cytosol | 2.4.2.2, 2.4.2.4 | A3AS_RS0108285 | -
NTD3: 5-Nucleotidase (dCMP) | dCMP + Water → Deoxycytidine + hydrogenphosphate | cytosol | 3.1.3.5, 3.1.3.89 | A3AS_RS0137680 | -
NTD4: 5-Nucleotidase (CMP) | CMP + Water → Cytidine + hydrogenphosphate | cytosol | 3.1.3.5, 3.1.3.91 | A3AS_RS0137680 | -
NTD5: 5-Nucleotidase (dTMP) | dTMP + Water → hydrogenphosphate + Thymidine | cytosol | 3.1.3.35, 3.1.3.5, 3.1.3.89 | A3AS_RS0137680 | -
UP4GH: P1,P4-Bis(5-nucleosyl)-tetraphosphate nucleotidohydrolase | Water + P1,P4-Bis(5-uridyl) tetraphosphate; UppppU ⇌ 2 proton + UMP + UTP | cytosol | 3.6.1.17 | A3AS_RS0126350 or A3AS_RS0129680 | -
NTD2: 5-Nucleotidase (UMP) | Water + UMP → hydrogenphosphate + Uridine | cytosol | 3.1.3.5 | A3AS_RS0137680 | -